L-alanine degradation via transaminase pathway in Uncinocarpus reesii 1704

Class: Amino-acid degradation. Proteins placed by automatic annotation (unreviewed entries).

Other members. Genes: UREG_01197 (C4JGK6)
